Complex: Predicted complex F9-HOXD13
Organism: Homo sapiens
Complex Portal accession: CPX-21720

Components:
- F9 (Coagulation factor IX, UniProt P00740)
- HOXD13 (Homeobox protein Hox-D13, UniProt P35453)

hu.MAP: huMAP3_00663.1
Evidence: machine learning method evidence used in automatic assertion (ECO:0008004)